# Tyrosine metabolism - Methylotenera versatilis
KEGG pathway meh00350
Organism: Methylotenera versatilis (Prokaryotes > Bacteria > Betaproteobacteria > Methylotenera)
Genes are placed on KEGG's reference pathway by orthology. The organism may not use every step.
Class: Metabolism > Amino acid metabolism

## Reactions
  L-Tyrosine <=> 3-(4-Hydroxyphenyl)pyruvate. L-Tyrosine + 2-Oxoglutarate <=> 3-(4-Hydroxyphenyl)pyruvate + L-Glutamate (R00734, EC 2.6.1.1, 2.6.1.9). Catalysed by aspartate aminotransferase: M301_1439; histidinol-phosphate aminotransferase: M301_0303, M301_1189.
  Succinate semialdehyde => Succinate. Succinate semialdehyde + NAD+ + H2O <=> Succinate + NADH + H+ (R00713, EC 1.2.1.16). Catalysed by succinate-semialdehyde dehydrogenase / glutarate-semialdehyde dehydrogenase: M301_1069.
  Succinate semialdehyde => Succinate. Succinate semialdehyde + NADP+ + H2O <=> Succinate + NADPH + H+ (R00714, EC 1.2.1.16, 1.2.1.79). Catalysed by succinate-semialdehyde dehydrogenase / glutarate-semialdehyde dehydrogenase: M301_1069.
